Organism: Faecalibacterium hattorii. Proteins placed by automatic annotation (unreviewed entries).

Sub-pathway: N(2)-acetyl-L-ornithine from L-glutamate
Step 1 of 4: amino-acid N-acetyltransferase (EC 2.3.1.1); glutamate N-acetyltransferase (EC 2.3.1.35). Genes: argJ (C4N23_03355, A0A173XQR0)
  L-glutamate + acetyl-CoA = N-acetyl-L-glutamate + CoA + H(+) [RHEA:24292]
  N(2)-acetyl-L-ornithine + L-glutamate = N-acetyl-L-glutamate + L-ornithine [RHEA:15349]
Step 2 of 4: acetylglutamate kinase (EC 2.7.2.8). Genes: argB (C4N23_03350, A0A173XNP9)
  N-acetyl-L-glutamate + ATP = N-acetyl-L-glutamyl 5-phosphate + ADP [RHEA:14629]
Step 3 of 4: N-acetyl-gamma-glutamyl-phosphate reductase (EC 1.2.1.38). Genes: argC (C4N23_03360, A0A329UP51)
  N-acetyl-L-glutamate 5-semialdehyde + phosphate + NADP(+) = N-acetyl-L-glutamyl 5-phosphate + NADPH + H(+) [RHEA:21588]
Step 4 of 4: acetylornithine transaminase (EC 2.6.1.11). Genes: argD (C4N23_03345, A0A329UPS9)
  N(2)-acetyl-L-ornithine + 2-oxoglutarate = N-acetyl-L-glutamate 5-semialdehyde + L-glutamate [RHEA:18049]

Sub-pathway: carbamoyl phosphate from bicarbonate
Step 1 of 1: carbamoyl-phosphate synthase (glutamine-hydrolyzing) (EC 6.3.5.5). Genes: carA (C4N23_06660, A0A329ULP1)
  hydrogencarbonate + L-glutamine + 2 ATP + H2O = carbamoyl phosphate + L-glutamate + 2 ADP + phosphate + 2 H(+) [RHEA:18633]
  L-glutamine + H2O = L-glutamate + NH4(+) [RHEA:15889]
Step 1 of 1: carbamoyl-phosphate synthase (glutamine-hydrolyzing) (EC 6.3.5.5); carbamoyl-phosphate synthase (ammonia) (EC 6.3.4.16). Genes: carB (C4N23_06655, A0A174B0D8)
  hydrogencarbonate + L-glutamine + 2 ATP + H2O = carbamoyl phosphate + L-glutamate + 2 ADP + phosphate + 2 H(+) [RHEA:18633]
  hydrogencarbonate + NH4(+) + 2 ATP = carbamoyl phosphate + 2 ADP + phosphate + 2 H(+) [RHEA:18029]

Sub-pathway: L-arginine from L-ornithine and carbamoyl phosphate
Step 2 of 3: argininosuccinate synthase (EC 6.3.4.5). Genes: argG (C4N23_03370, A0A173XPY5)
  L-citrulline + L-aspartate + ATP = 2-(N(omega)-L-arginino)succinate + AMP + diphosphate + H(+) [RHEA:10932]
Step 3 of 3: argininosuccinate lyase (EC 4.3.2.1). Genes: argH (C4N23_03365, A0A329UP78)
  2-(N(omega)-L-arginino)succinate = fumarate + L-arginine [RHEA:24020]

Not placed at a step:
Other members. Genes: argR (C4N23_01435, A0A329UPC3)

Pathway: L-arginine biosynthesis (amino-acid biosynthesis) in Faecalibacterium hattorii.
